Citrate cycle (TCA cycle) - Janibacter melonis
KEGG pathway jme00020
Organism: Janibacter melonis (Prokaryotes > Bacteria > Actinomycetota > Janibacter)
The steps and any description are KEGG's general ones. This genome's genes are matched to them by orthology.
Class: Metabolism > Carbohydrate metabolism

The citrate cycle (TCA cycle, Krebs cycle) is an important aerobic pathway for the final steps of the oxidation of carbohydrates and fatty acids. The cycle starts with acetyl-CoA, the activated form of acetate, derived from glycolysis and pyruvate oxidation for carbohydrates and from beta oxidation of fatty acids. The two-carbon acetyl group in acetyl-CoA is transferred to the four-carbon compound of oxaloacetate to form the six-carbon compound of citrate. In a series of reactions two carbons in citrate are oxidized to CO2 and the reaction pathway supplies NADH for use in the oxidative phosphorylation and other metabolic processes. The pathway also supplies important precursor metabolites including 2-oxoglutarate. At the end of the cycle the remaining four-carbon part is transformed back to oxaloacetate. According to the genome sequence data, many organisms seem to lack genes for the full cycle, but contain genes for specific segments.

## Citrate cycle (TCA cycle, Krebs cycle) (module M00009, complete in this genome)
Step 1: Acetyl-CoA + Oxaloacetate <=> Citrate. Citrate + CoA <=> Acetyl-CoA + H2O + Oxaloacetate (R00351, EC 2.3.3.1). Catalysed by citrate synthase: EEW87_011395.
Step 2: Citrate <=> Isocitrate. Citrate <=> cis-Aconitate + H2O (R01325, EC 4.2.1.3). Catalysed by aconitate hydratase: acnA (EEW87_008295). Then: Isocitrate <=> cis-Aconitate + H2O (R01900, EC 4.2.1.3). Catalysed by aconitate hydratase: acnA. Alternatively: Citrate <=> Isocitrate (R01324, EC 4.2.1.3). Catalysed by aconitate hydratase: acnA.
Step 3: Isocitrate => 2-Oxoglutarate. Isocitrate + NADP+ <=> Oxalosuccinate + NADPH + H+ (R01899, EC 1.1.1.42). Catalysed by isocitrate dehydrogenase: EEW87_003570. Then: Oxalosuccinate <=> 2-Oxoglutarate + CO2 (R00268, EC 1.1.1.42). Catalysed by isocitrate dehydrogenase: EEW87_003570. Alternatively: Isocitrate + NADP+ <=> 2-Oxoglutarate + CO2 + NADPH + H+ (R00267, EC 1.1.1.42). Catalysed by isocitrate dehydrogenase: EEW87_003570.
Step 4: 2-Oxoglutarate + Enzyme N6-(lipoyl)lysine => [Dihydrolipoyllysine-residue succinyltransferase] S-succinyldihydrolipoyllysine. 2-Oxoglutarate + Thiamin diphosphate <=> 3-Carboxy-1-hydroxypropyl-ThPP + CO2 (R00621, EC 1.2.4.2). Catalysed by multifunctional 2-oxoglutarate metabolism enzyme: EEW87_010730. Then: 3-Carboxy-1-hydroxypropyl-ThPP + Enzyme N6-(lipoyl)lysine <=> [Dihydrolipoyllysine-residue succinyltransferase] S-succinyldihydrolipoyllysine + Thiamin diphosphate (R03316, EC 1.2.4.2). Catalysed by multifunctional 2-oxoglutarate metabolism enzyme: EEW87_010730. Alternatively: 2-Oxoglutarate + Enzyme N6-(lipoyl)lysine <=> [Dihydrolipoyllysine-residue succinyltransferase] S-succinyldihydrolipoyllysine + CO2 (R01700, EC 1.2.4.2). Catalysed by multifunctional 2-oxoglutarate metabolism enzyme: EEW87_010730.
Step 5: [Dihydrolipoyllysine-residue succinyltransferase] S-succinyldihydrolipoyllysine <=> Succinyl-CoA + Enzyme N6-(dihydrolipoyl)lysine. Succinyl-CoA + Enzyme N6-(dihydrolipoyl)lysine <=> CoA + [Dihydrolipoyllysine-residue succinyltransferase] S-succinyldihydrolipoyllysine (R02570, EC 2.3.1.61). Catalysed by multifunctional 2-oxoglutarate metabolism enzyme: EEW87_010730.
Step 6: Enzyme N6-(dihydrolipoyl)lysine <=> Enzyme N6-(lipoyl)lysine. Enzyme N6-(dihydrolipoyl)lysine + NAD+ <=> Enzyme N6-(lipoyl)lysine + NADH + H+ (R07618, EC 1.8.1.4). Catalysed by dihydrolipoyl dehydrogenase: lpdA (EEW87_005245), lpdA (EEW87_008715).
- Alternative to steps 4-5: 2-Oxoglutarate <=> Succinyl-CoA. 2 Reduced ferredoxin + Succinyl-CoA + CO2 + 2 H+ <=> 2 Oxidized ferredoxin + 2-Oxoglutarate + CoA (R01197, EC 1.2.7.11, 1.2.7.3). Catalysed by 2-oxoglutarate/2-oxoacid ferredoxin oxidoreductase subunit alpha: EEW87_012290; 2-oxoglutarate/2-oxoacid ferredoxin oxidoreductase subunit beta: EEW87_012295.
Step 7: Succinyl-CoA <=> Succinate. ATP + Succinate + CoA <=> ADP + Orthophosphate + Succinyl-CoA (R00405, EC 6.2.1.5). Catalysed by succinyl-CoA synthetase alpha subunit: sucD (EEW87_003505); succinyl-CoA synthetase beta subunit: sucC (EEW87_003500).
Step 8: Succinate <=> Fumarate. Quinone + Succinate <=> Hydroquinone + Fumarate (R02164, EC 1.3.5.1). Catalysed by succinate dehydrogenase flavoprotein subunit: sdhA (EEW87_002935); succinate dehydrogenase iron-sulfur subunit: EEW87_002940; succinate dehydrogenase cytochrome b subunit: EEW87_002930.
Step 9: Fumarate <=> (S)-Malate. (S)-Malate <=> Fumarate + H2O (R01082, EC 4.2.1.2). Catalysed by fumarate hydratase, class II: fumC (EEW87_014215).
Step 10: (S)-Malate <=> Oxaloacetate. (S)-Malate + NAD+ <=> Oxaloacetate + NADH + H+ (R00342, EC 1.1.1.37). Catalysed by malate dehydrogenase: EEW87_003540.

## Pyruvate oxidation, pyruvate => acetyl-CoA (module M00307, complete in this genome)
Step 1: Pyruvate + Thiamin diphosphate => 2-(alpha-Hydroxyethyl)thiamine diphosphate. Pyruvate + Thiamin diphosphate <=> 2-(alpha-Hydroxyethyl)thiamine diphosphate + CO2 (R00014, EC 1.2.4.1). Catalysed by pyruvate dehydrogenase E1 component: aceE (EEW87_005975).
Step 2: 2-(alpha-Hydroxyethyl)thiamine diphosphate + Enzyme N6-(lipoyl)lysine <=> [Dihydrolipoyllysine-residue acetyltransferase] S-acetyldihydrolipoyllysine + Thiamin diphosphate (R03270, EC 1.2.4.1). Catalysed by pyruvate dehydrogenase E1 component: aceE.
Step 3: [Dihydrolipoyllysine-residue acetyltransferase] S-acetyldihydrolipoyllysine <=> Acetyl-CoA + Enzyme N6-(dihydrolipoyl)lysine. Acetyl-CoA + Enzyme N6-(dihydrolipoyl)lysine <=> CoA + [Dihydrolipoyllysine-residue acetyltransferase] S-acetyldihydrolipoyllysine (R02569, EC 2.3.1.12). Catalysed by pyruvate dehydrogenase E2 component (dihydrolipoyllysine-residue acetyltransferase): sucB (EEW87_008720).
- Alternative to steps 1-3: Pyruvate => Acetyl-CoA. Pyruvate + CoA + NAD+ <=> Acetyl-CoA + CO2 + NADH + H+ (R00209, EC 1.2.1.104). Catalysed by pyruvate dehydrogenase E1 component: aceE; dihydrolipoyl dehydrogenase: lpdA; pyruvate dehydrogenase E2 component (dihydrolipoyllysine-residue acetyltransferase): sucB. Alternatively: 2 Reduced ferredoxin + Acetyl-CoA + CO2 + 2 H+ <=> 2 Oxidized ferredoxin + Pyruvate + CoA (R01196, EC 1.2.7.11). Catalysed by 2-oxoglutarate/2-oxoacid ferredoxin oxidoreductase subunit alpha: EEW87_012290; 2-oxoglutarate/2-oxoacid ferredoxin oxidoreductase subunit beta: EEW87_012295.
Step 4: Enzyme N6-(dihydrolipoyl)lysine <=> Enzyme N6-(lipoyl)lysine. Reaction R07618 (lpdA), as in step 6 of module M00009.

## Further reactions
- Oxaloacetate => Phosphoenolpyruvate. GTP + Oxaloacetate <=> GDP + Phosphoenolpyruvate + CO2 (R00431, EC 4.1.1.32). Catalysed by phosphoenolpyruvate carboxykinase (GTP): EEW87_001750.
- Oxaloacetate => Phosphoenolpyruvate. ITP + Oxaloacetate <=> IDP + Phosphoenolpyruvate + CO2 (R00726, EC 4.1.1.32). Catalysed by phosphoenolpyruvate carboxykinase (GTP): EEW87_001750.

## Modules complete in this genome
- Citrate cycle, first carbon oxidation, oxaloacetate => 2-oxoglutarate (M00010)
- Citrate cycle, second carbon oxidation, 2-oxoglutarate => oxaloacetate (M00011)
- Gluconeogenesis, oxaloacetate => fructose-6P (M00003)
- Citrate cycle (TCA cycle, Krebs cycle) (M00009)
- Pyruvate oxidation, pyruvate => acetyl-CoA (M00307)
